aerobic respiration I (cytochrome c)

Organism: Theobroma cacao
Source: CocoaCyc enzyme list, placed on PMN pathways by enzyme name (computationally predicted pathway/genome database)

Identifier: PWY-3781
Pathway class: Aerobic Respiration; Electron Transfer Chains
Evidence in the reference record: computational

Summary (from the reference record of this pathway):
NADH and FADH2 are formed in the glycolytic and TCA cycles. Each of these energy-rich molecules has a pair of electrons with high transfer potential. The free energy liberated during transfer of those electrons can be used for synthesizing ATP. This electron transfer is performed by a series of four large electron carriers complexes also known as complex I-IV (electron transport chain or respiratory chain), present in the inner mitochondrial membrane. These complexes facilitate the passage of electrons from lower to higher redox potentials. Of those complexes, complex I and II are involved in the oxidation of NADH and FADH2. The flow of electrons resulting from this oxidation causes protons to be pumped from the matrix side to the intermembrane space. This flow generates a proton-motive force composed of a pH gradient and a membrane potential. Those protons flow back into the matrix through various routes. Particularly, protons flow back through the ATP-synthesizing complex embedded in the mitochondrial membrane leading to the synthesis of ATP. Aerobic respiration combines the transport of electrons resulting from the oxidation of NADH and FADH2, paralleled with the creation of a proton gradient and accompanying membrane potential, leading to the synthesis of ATP.

Reaction steps:
1. 5 H+ [in] + NADH [in] + a ubiquinone <=> 4 H+ [out] + NAD+ [in] + a ubiquinol (EC 7.1.1.2; NADH-DEHYDROG-A-RXN; location: inner membrane (sensu Gram-negative Bacteria))
   enzyme: NADH:ubiquinone oxidoreductase (H+-transporting), encoded by Thecc.02G001600, Thecc.10G149000, Thecc.08G029900, Thecc.10G154000, Thecc.10G114000, Thecc.02G210500, Thecc.01G299700, Thecc.07G035400, Thecc.06G236600, Thecc.06G194900, Thecc.03G186200, Thecc.05G165000, Thecc.08G087800, Thecc.02G085200, Thecc.05G141500, Thecc.K0008100, Thecc.K0008200, Thecc.02G300400, Thecc.08G162800, Thecc.03G131300, Thecc.02G275800, Thecc.01G073400, Thecc.03G034700, Thecc.01G032100, Thecc.09G052200, Thecc.01G249300, Thecc.01G267900, Thecc.04G147800, Thecc.09G264700, Thecc.08G163000, Thecc.04G063600, Thecc.09G281300, Thecc.02G287400, Thecc.08G131100
   enzyme: NADH:ubiquinone oxidoreductase, encoded by Thecc.02G171800, Thecc.06G199800, Thecc.01G141800, Thecc.09G299500, Thecc.06G196300, Thecc.02G172000, Thecc.09G274100
2. a ubiquinol + 2 oxidized c-type cytochrome [out] => 2 H+ [out] + a ubiquinone + 2 reduced c-type cytochrome [out] (EC 7.1.1.8; 1.10.2.2-RXN)
   enzyme: ubiquinol-cytochrome C oxidoreductase, encoded by Thecc.04G092700, Thecc.06G074800, Thecc.04G029400
3. dioxygen [in] + 8 H+ [in] + 4 reduced c-type cytochrome [out] => 4 H+ [out] + 2 H2O [in] + 4 oxidized c-type cytochrome [out] (EC 7.1.1.9; CYTOCHROME-C-OXIDASE-RXN)
   enzyme: cytochrome c oxidase, encoded by Thecc.08G178400, Thecc.01G096100, Thecc.09G316400, Thecc.02G087500, Thecc.01G033000, Thecc.09G206300, Thecc.02G002200, Thecc.01G221900, Thecc.01G295800, Thecc.01G344700, Thecc.07G074000, Thecc.10G102100, Thecc.01G048200, Thecc.08G167800, Thecc.06G146400, Thecc.02G055000, Thecc.08G190000, Thecc.10G107200, Thecc.01G077800, Thecc.02G224100, Thecc.09G231500, Thecc.02G004700, Thecc.01G359400, Thecc.09G303000, Thecc.01G050300, Thecc.06G158000, Thecc.10G006300, Thecc.06G174600, Thecc.06G188000, Thecc.08G196500, Thecc.02G234500, Thecc.09G230000, Thecc.01G081500, Thecc.02G144500, Thecc.01G326500, Thecc.10G136800, Thecc.08G175000, Thecc.10G177200, Thecc.08G034800, Thecc.08G050100, Thecc.01G077300, Thecc.07G029200, Thecc.02G100200, Thecc.09G117700, Thecc.07G190000, Thecc.07G155100, Thecc.07G009500, Thecc.08G143400, Thecc.07G022900, Thecc.07G171500, Thecc.10G115300, Thecc.06G244000, Thecc.03G175700, Thecc.08G137700, Thecc.01G271100, Thecc.03G250300, Thecc.02G123000, Thecc.08G007700, Thecc.05G049800, Thecc.02G290000, Thecc.01G174200, Thecc.03G186300, Thecc.05G140500, Thecc.05G232700, Thecc.01G356500, Thecc.05G330100, Thecc.06G243500, Thecc.06G008200, Thecc.05G092300, Thecc.06G030500, Thecc.06G056800, Thecc.08G175700, Thecc.02G335100, Thecc.05G097200, Thecc.09G221300, Thecc.03G284600, Thecc.06G236000, Thecc.03G141300, Thecc.02G053700, Thecc.03G168900, Thecc.05G142300, Thecc.05G159100, Thecc.09G126000, Thecc.02G295100, Thecc.01G065600, Thecc.08G137600, Thecc.09G250500, Thecc.01G113200, Thecc.02G064300, Thecc.05G050200, Thecc.01G191300, Thecc.02G087600, Thecc.08G172200, Thecc.08G185900, Thecc.05G187700, Thecc.02G173900, Thecc.05G325600, Thecc.03G263100, Thecc.09G038000, Thecc.09G092800, Thecc.03G011200, Thecc.09G102500, Thecc.03G021800, Thecc.03G088900, Thecc.09G185100, Thecc.03G203100, Thecc.08G076000, Thecc.02G009900, Thecc.05G158500, Thecc.05G160600, Thecc.02G101600, Thecc.03G143700, Thecc.09G122700, Thecc.09G151800, Thecc.03G190300, Thecc.03G194800, Thecc.09G181700, Thecc.01G099200, Thecc.01G146700, Thecc.01G195500, Thecc.03G285500, Thecc.02G194300, Thecc.03G093500, Thecc.09G316800, Thecc.05G091000, Thecc.02G320100, Thecc.02G336700, Thecc.02G345300, Thecc.02G353600, Thecc.02G361500, Thecc.01G239600, Thecc.01G261400, Thecc.03G158300, Thecc.02G213900, Thecc.01G031400, Thecc.03G128500, Thecc.09G195200, Thecc.03G086200, Thecc.06G167200, Thecc.09G012400, Thecc.01G134900, Thecc.03G311700, Thecc.01G318200, Thecc.03G052800, Thecc.05G165100, Thecc.03G081800, Thecc.03G164000, Thecc.05G276200, Thecc.05G303000, Thecc.01G110100, Thecc.05G326900, Thecc.06G077600, Thecc.09G316700, Thecc.01G027600, Thecc.03G234600, Thecc.05G077300, Thecc.09G092400, Thecc.05G198200, Thecc.05G206300, Thecc.01G208700, Thecc.01G184000, Thecc.01G162700, Thecc.01G366300, Thecc.05G283500, Thecc.01G055200, Thecc.01G300900, Thecc.01G377800, Thecc.05G184900, Thecc.03G085400, Thecc.05G258900, Thecc.01G337700, Thecc.01G393200, Thecc.05G292000, Thecc.03G244000, Thecc.06G042400, Thecc.09G125500, Thecc.03G021900, Thecc.04G233000, Thecc.05G235500, Thecc.09G282300, Thecc.05G293500, Thecc.09G286300, Thecc.03G319800, Thecc.06G182300, Thecc.05G046200, Thecc.04G268200, Thecc.05G184700, Thecc.03G134000, Thecc.04G076100, Thecc.05G088500, Thecc.04G184900, Thecc.04G084500, Thecc.03G234400, Thecc.04G200700, Thecc.04G263800, Thecc.04G110900, Thecc.05G069000, Thecc.04G135900, Thecc.04G233800, Thecc.04G045700, Thecc.05G321100, Thecc.04G082600, Thecc.06G033600, Thecc.08G143000, Thecc.06G118400, Thecc.08G053700, Thecc.04G244300, Thecc.04G173800, Thecc.06G164100, Thecc.04G193300, Thecc.04G282300, Thecc.04G006000, Thecc.06G229500, Thecc.05G199800, Thecc.04G089500, Thecc.06G029200, Thecc.02G072700, Thecc.02G157700, Thecc.04G264200, Thecc.08G144800, Thecc.04G091700, Thecc.09G229300, Thecc.02G336600, Thecc.04G240300, Thecc.09G233300, Thecc.02G112000, Thecc.04G133000, Thecc.02G147600, Thecc.04G220700, Thecc.09G253500, Thecc.09G287700, Thecc.09G313500, Thecc.04G312800, Thecc.04G047200, Thecc.02G002700, Thecc.04G073300, Thecc.06G074400, Thecc.09G027200, Thecc.04G275700, Thecc.04G014800, Thecc.04G087400, Thecc.02G190000, Thecc.08G198700, Thecc.09G273800, Thecc.04G086000, Thecc.04G089200, Thecc.04G236000, Thecc.02G350000, Thecc.09G103200, Thecc.09G118900, Thecc.02G195700, Thecc.04G095800, Thecc.02G061800, Thecc.04G227400, Thecc.09G273900, Thecc.01G030800
4. a ubiquinone + succinate [in] => a ubiquinol + fumarate [in] (EC 1.3.5.1; SUCCINATE-DEHYDROGENASE-UBIQUINONE-RXN; location: inner membrane (sensu Gram-negative Bacteria))
   enzyme: succinate:quinone oxidoreductase, encoded by Thecc.03G005900, Thecc.09G268300

Genes (302): Thecc.02G001600, Thecc.10G149000, Thecc.02G171800, Thecc.08G029900, Thecc.10G154000, Thecc.10G114000, Thecc.02G210500, Thecc.06G199800, Thecc.01G299700, Thecc.07G035400, Thecc.06G236600, Thecc.06G194900, Thecc.03G186200, Thecc.05G165000, Thecc.01G141800, Thecc.08G087800, Thecc.02G085200, Thecc.05G141500, Thecc.K0008100, Thecc.K0008200, Thecc.02G300400, Thecc.08G162800, Thecc.03G131300, Thecc.02G275800, Thecc.01G073400, Thecc.03G034700, Thecc.09G299500, Thecc.01G032100, Thecc.09G052200, Thecc.01G249300, Thecc.01G267900, Thecc.06G196300, Thecc.04G147800, Thecc.09G264700, Thecc.08G163000, Thecc.04G063600, Thecc.09G281300, Thecc.02G172000, Thecc.02G287400, Thecc.08G131100, Thecc.09G274100, Thecc.04G092700, Thecc.06G074800, Thecc.04G029400, Thecc.08G178400, Thecc.01G096100, Thecc.09G316400, Thecc.02G087500, Thecc.01G033000, Thecc.09G206300, Thecc.02G002200, Thecc.01G221900, Thecc.01G295800, Thecc.01G344700, Thecc.07G074000, Thecc.10G102100, Thecc.01G048200, Thecc.08G167800, Thecc.06G146400, Thecc.02G055000, Thecc.08G190000, Thecc.10G107200, Thecc.01G077800, Thecc.02G224100, Thecc.09G231500, Thecc.02G004700, Thecc.01G359400, Thecc.09G303000, Thecc.01G050300, Thecc.06G158000, Thecc.10G006300, Thecc.06G174600, Thecc.06G188000, Thecc.08G196500, Thecc.02G234500, Thecc.09G230000, Thecc.01G081500, Thecc.02G144500, Thecc.01G326500, Thecc.10G136800, Thecc.08G175000, Thecc.10G177200, Thecc.08G034800, Thecc.08G050100, Thecc.01G077300, Thecc.07G029200, Thecc.02G100200, Thecc.09G117700, Thecc.07G190000, Thecc.07G155100, Thecc.07G009500, Thecc.08G143400, Thecc.07G022900, Thecc.07G171500, Thecc.10G115300, Thecc.06G244000, Thecc.03G175700, Thecc.08G137700, Thecc.01G271100, Thecc.03G250300, Thecc.02G123000, Thecc.08G007700, Thecc.05G049800, Thecc.02G290000, Thecc.01G174200, Thecc.03G186300, Thecc.05G140500, Thecc.05G232700, Thecc.01G356500, Thecc.05G330100, Thecc.06G243500, Thecc.06G008200, Thecc.05G092300, Thecc.06G030500, Thecc.06G056800, Thecc.08G175700, Thecc.02G335100, Thecc.05G097200, Thecc.09G221300, Thecc.03G284600, Thecc.06G236000, Thecc.03G141300, Thecc.02G053700, Thecc.03G168900, Thecc.05G142300, Thecc.05G159100, Thecc.09G126000, Thecc.02G295100, Thecc.01G065600, Thecc.08G137600, Thecc.09G250500, Thecc.01G113200, Thecc.02G064300, Thecc.05G050200, Thecc.01G191300, Thecc.02G087600, Thecc.08G172200, Thecc.08G185900, Thecc.05G187700, Thecc.02G173900, Thecc.05G325600, Thecc.03G263100, Thecc.09G038000, Thecc.09G092800, Thecc.03G011200, Thecc.09G102500, Thecc.03G021800, Thecc.03G088900, Thecc.09G185100, Thecc.03G203100, Thecc.08G076000, Thecc.02G009900, Thecc.05G158500, Thecc.05G160600, Thecc.02G101600, Thecc.03G143700, Thecc.09G122700, Thecc.09G151800, Thecc.03G190300, Thecc.03G194800, Thecc.09G181700, Thecc.01G099200, Thecc.01G146700, Thecc.01G195500, Thecc.03G285500, Thecc.02G194300, Thecc.03G093500, Thecc.09G316800, Thecc.05G091000, Thecc.02G320100, Thecc.02G336700, Thecc.02G345300, Thecc.02G353600, Thecc.02G361500, Thecc.01G239600, Thecc.01G261400, Thecc.03G158300, Thecc.02G213900, Thecc.01G031400, Thecc.03G128500, Thecc.09G195200, Thecc.03G086200, Thecc.06G167200, Thecc.09G012400, Thecc.01G134900, Thecc.03G311700, Thecc.01G318200, Thecc.03G052800, Thecc.05G165100, Thecc.03G081800, Thecc.03G164000, Thecc.05G276200, Thecc.05G303000, Thecc.01G110100, Thecc.05G326900, Thecc.06G077600, Thecc.09G316700, Thecc.01G027600, Thecc.03G234600, Thecc.05G077300, Thecc.09G092400, Thecc.05G198200, Thecc.05G206300, Thecc.01G208700, Thecc.01G184000, Thecc.01G162700, Thecc.01G366300, Thecc.05G283500, Thecc.01G055200, Thecc.01G300900, Thecc.01G377800, Thecc.05G184900, Thecc.03G085400, Thecc.05G258900, Thecc.01G337700, Thecc.01G393200, Thecc.05G292000, Thecc.03G244000, Thecc.06G042400, Thecc.09G125500, Thecc.03G021900, Thecc.04G233000, Thecc.05G235500, Thecc.09G282300, Thecc.05G293500, Thecc.09G286300, Thecc.03G319800, Thecc.06G182300, Thecc.05G046200, Thecc.04G268200, Thecc.05G184700, Thecc.03G134000, Thecc.04G076100, Thecc.05G088500, Thecc.04G184900, Thecc.04G084500, Thecc.03G234400, Thecc.04G200700, Thecc.04G263800, Thecc.04G110900, Thecc.05G069000, Thecc.04G135900, Thecc.04G233800, Thecc.04G045700, Thecc.05G321100, Thecc.04G082600, Thecc.06G033600, Thecc.08G143000, Thecc.06G118400, Thecc.08G053700, Thecc.04G244300, Thecc.04G173800, Thecc.06G164100, Thecc.04G193300, Thecc.04G282300, Thecc.04G006000, Thecc.06G229500, Thecc.05G199800, Thecc.04G089500, Thecc.06G029200, Thecc.02G072700, Thecc.02G157700, Thecc.04G264200, Thecc.08G144800, Thecc.04G091700, Thecc.09G229300, Thecc.02G336600, Thecc.04G240300, Thecc.09G233300, Thecc.02G112000, Thecc.04G133000, Thecc.02G147600, Thecc.04G220700, Thecc.09G253500, Thecc.09G287700, Thecc.09G313500, Thecc.04G312800, Thecc.04G047200, Thecc.02G002700, Thecc.04G073300, Thecc.06G074400, Thecc.09G027200, Thecc.04G275700, Thecc.04G014800, Thecc.04G087400, Thecc.02G190000, Thecc.08G198700, Thecc.09G273800, Thecc.04G086000, Thecc.04G089200, Thecc.04G236000, Thecc.02G350000, Thecc.09G103200, Thecc.09G118900, Thecc.02G195700, Thecc.04G095800, Thecc.02G061800, Thecc.04G227400, Thecc.09G273900, Thecc.01G030800, Thecc.03G005900, Thecc.09G268300
